cryptogenic organizing pneumonia
Mus musculus, Rat Genome Database disease ontology annotations

An idiopathic interstitial pneumonia characterized by lung inflammation and scarring that obstructs the small airways and air sacs of the lungs (alveoli). A flu-like illness, with a cough, fever, a feeling of illness (malaise), fatigue, and weight loss, heralds the onset in about 50% of people. Frequent presence of crackling sounds (called Velcro crackles) when the doctor listens with a stethoscope.

Identifier: DOID:0050157
Synonyms: BOOP; bronchiolitis obliterans organising pneumonia; bronchiolitis obliterans organizing pneumonia; cryptogenic organising pneumonia; Cryptogenic organising pneumonitis; Cryptogenic Organizing Pneumonias
Parent terms: is a idiopathic interstitial pneumonia; is a Organizing Pneumonia
Evidence codes: ISO sequence orthology

Genes annotated directly (2):
- Tnfrsf1b (tumor necrosis factor receptor superfamily, member 1b): ISO PMID:21144722
- Tnfrsf1a (tumor necrosis factor receptor superfamily, member 1a): ISO PMID:21144722
